MapMan bin: Amino acid metabolism > amino acid degradation > arginine > urease accessory protein activities > urease accessory protein (ureF)
Species: Arabidopsis thaliana
Database: MapMan bin assignment (MapMan store resource 532)
Identifier: 4.6.1.3.2
Parent bin: Amino acid metabolism > amino acid degradation > arginine > urease accessory protein activities

Genes assigned to this bin (1):
- UREF (urease accessory protein F)
